Tetrahydrofolate biosynthesis I

Organism: Trifolium pratense
Source: Plant Reactome R-TPR-1119265; GO: tetrahydrofolate biosynthetic process (GO:0046654)

Inferred computationally, by protein orthology, from the curated rice pathway; names of forms and residue numbers follow that pathway's proteins.

Parent pathway: Cofactor biosyntheses

Steps, following the curated links (steps without a link are placed after those that make their inputs):

Step 1. dihydroneopterin aldolase
Inputs: dihydroneopterin
Outputs: glycolaldehyde + 6-hydroxymethyl-dihydropterin
Compartment: cytosol
Catalyst: Tp57577_TGAC_v2_gene25788, dihydroneopterin aldolase activity (EC 4.1.2.25)
Where:
  dihydroneopterin = 7,8-dihydroneopterin
Next: step 2

Step 2. 2-amino-4-hydroxy-6-hydroxymethyldihydropteridine pyrophosphokinase
Inputs: 6-hydroxymethyl-dihydropterin + ATP
Outputs: 2-amino-4-hydroxy-6-hydroxymethyl-7,8-dihydropteridine diphosphate + AMP
Compartment: cytosol
Catalyst: Homologues of folic acid synthesis protein (LOC_OS07G42632.1), 2-amino-4-hydroxy-6-hydroxymethyldihydropteridine diphosphokinase activity (EC 2.7.6.3)
Where:
  2-amino-4-hydroxy-6-hydroxymethyl-7,8-dihydropteridine diphosphate = (2-amino-4-hydroxy-7,8-dihydropteridin-6-yl)methyl trihydrogen diphosphate
  Homologues of folic acid synthesis protein (LOC_OS07G42632.1) = any of Tp57577_TGAC_v2_gene23155, Tp57577_TGAC_v2_gene23738
Next: step 3

Step 3. Dihydropteroate synthase
Inputs: ABENZ + 2-amino-4-hydroxy-6-hydroxymethyl-7,8-dihydropteridine diphosphate
Outputs: 7,8-dihydropteroate + PPi
Compartment: cytosol
Catalyst: dihydropteroate synthase, dihydropteroate synthase activity (EC 2.5.1.15)
Where:
  ABENZ = 4-aminobenzoic acid
  7,8-dihydropteroate = 7,8-dihydropteroic acid
  dihydropteroate synthase = any of Homologues of folic acid synthesis protein (LOC_OS07G42632.1), LOC123885470

Step 4. dihydrofolate reductase
Inputs: DHF + NADPH + H+
Outputs: NADP+ + THF
Compartment: cytosol
Catalyst: Homologues of bifunctional dihydrofolate reductase-thymidylate synthase (LOC_OS12G26060.1), dihydrofolate reductase activity (EC 1.5.1.3)
Where:
  DHF = dihydrofolate(2-)
  THF = (6S)-5,6,7,8-tetrahydrofolate(2-)
  Homologues of bifunctional dihydrofolate reductase-thymidylate synthase (LOC_OS12G26060.1) = any of Tp57577_TGAC_v2_gene30521, Tp57577_TGAC_v2_gene32203
Leads on, in another pathway, to: folylpolyglutamate synthetase (in Folate polyglutamylation I); tetrahydrofolate synthase (in Tetrahydrofolate biosynthesis II); Glycine hydroxymethyltransferase (in Glycine biosynthesis I); Glycine hydroxymethyltransferase II (in Folate polyglutamylation I)

Step 5. phosphoribosylglycinamide formyltransferase
Inputs: 10-formyl-THF + PRGA
Outputs: N-Formyl-GAR + THF
Compartment: cytosol
Catalyst: Homologues of formyl transferase (LOC_OS05G18790.1), phosphoribosylglycinamide formyltransferase activity (EC 2.1.2.2)
Where:
  10-formyl-THF = 10-formyltetrahydrofolate(2-)
  PRGA = N(1)-(5-phospho-beta-D-ribosyl)glycinamide(1-)
  N-Formyl-GAR = N(2)-formyl-N(1)-(5-phospho-beta-D-ribosyl)glycinamide(2-)
  Homologues of formyl transferase (LOC_OS05G18790.1) = any of Tp57577_TGAC_v2_gene17170, Tp57577_TGAC_v2_gene24522

Members (8): LOC123885470, Tp57577_TGAC_v2_gene17170, Tp57577_TGAC_v2_gene23155, Tp57577_TGAC_v2_gene23738, Tp57577_TGAC_v2_gene24522, Tp57577_TGAC_v2_gene25788, Tp57577_TGAC_v2_gene30521, Tp57577_TGAC_v2_gene32203